A KEGG organism pathway
Organism: Kineothrix sp. MB12-C1 (Prokaryotes > Bacteria > Clostridia > Kineothrix)
Genes are placed on KEGG's reference pathway by orthology. The organism may not use every step.
Only part of this genome's gene assignments is listed here.

## Reactions
  Acetyl-CoA => Acetoacetyl-CoA. 2 Acetyl-CoA <=> CoA + Acetoacetyl-CoA (R00238, EC 2.3.1.9). Catalysed by acetyl-CoA C-acetyltransferase: RBB56_05635.
  Hydrogen peroxide => Oxygen. 2 Hydrogen peroxide <=> Oxygen + 2 H2O (R00009, EC 1.11.1.6). Catalysed by catalase: RBB56_11145.
  Glycine => L-Serine. 5,10-Methylenetetrahydrofolate + Glycine + H2O <=> Tetrahydrofolate + L-Serine (R00945, EC 2.1.2.1). Catalysed by glycine hydroxymethyltransferase: glyA (RBB56_14270).
  Acetyl-CoA + Oxaloacetate <=> Citrate. Citrate + CoA <=> Acetyl-CoA + H2O + Oxaloacetate (R00351, EC 2.3.3.5). Catalysed by 2-methylcitrate synthase: RBB56_16550.
  Citrate <=> cis-Aconitate. Citrate <=> cis-Aconitate + H2O (R01325, EC 4.2.1.3). Catalysed by aconitate hydratase A / 2-methylisocitrate dehydratase: acnA (RBB56_17225).
  cis-Aconitate <=> Isocitrate. Isocitrate <=> cis-Aconitate + H2O (R01900, EC 4.2.1.3). Catalysed by aconitate hydratase A / 2-methylisocitrate dehydratase: acnA.
  L-Glutamate => L-Glutamine. ATP + L-Glutamate + Ammonia <=> ADP + Orthophosphate + L-Glutamine (R00253, EC 6.3.1.2). Catalysed by glutamine synthetase: RBB56_03485.
  L-Glutamine + 2-Oxoglutarate => L-Glutamate. 2 L-Glutamate + 2 Oxidized ferredoxin <=> L-Glutamine + 2-Oxoglutarate + 2 Reduced ferredoxin + 2 H+ (R00021, EC 1.4.7.1). Catalysed by glutamate synthase (ferredoxin): gltB (RBB56_03475).
  D-Glycerate <=> 2-Hydroxy-3-oxopropanoate. D-Glycerate + NAD+ <=> 2-Hydroxy-3-oxopropanoate + NADH + H+ (R01745, EC 1.1.1.60). Catalysed by 2-hydroxy-3-oxopropionate reductase: garR (RBB56_11245).
  D-Glycerate <=> 2-Hydroxy-3-oxopropanoate. D-Glycerate + NADP+ <=> 2-Hydroxy-3-oxopropanoate + NADPH + H+ (R01747, EC 1.1.1.60). Catalysed by 2-hydroxy-3-oxopropionate reductase: garR.
  D-Glycerate => 2-Phospho-D-glycerate. D-Glycerate + ATP <=> 2-Phospho-D-glycerate + ADP (R08572, EC 2.7.1.165). Catalysed by glycerate 2-kinase: RBB56_11250.

This pathway is Glyoxylate and dicarboxylate metabolism - Kineothrix sp. MB12-C1.
KEGG pathway kib00630
Class: Metabolism > Carbohydrate metabolism
